Erwinia amylovora E22

Carbohydrate-active enzymes of this genome, by CAZy family (locus or protein name [GenBank protein]).
Taxonomy ID: 552
Lineage: cellular organisms; Bacteria; Pseudomonadati; Pseudomonadota; Gammaproteobacteria; Enterobacterales; Erwiniaceae; Erwinia
Glycoside Hydrolases (GH) in 36 proteins; GlycosylTransferases (GT) in 49 proteins; Polysaccharide Lyases (PL) in 2 proteins; Carbohydrate Esterases (CE) in 3 proteins; Auxiliary Activitys (AA) in 1 proteins; Carbohydrate-Binding Modules (CBM) in 9 proteins

GH1
  ABNX03_02585 [XBU32275.1]
  ABNX03_02590 [XBU32276.1]
GH2
  ABNX03_04585 [XBU32633.1]
GH3
  ABNX03_07290 (NagZ) [XBU33123.1]
  ABNX03_06130 (BglX) [XBU32911.1]
GH8
  ABNX03_00340 [XBU33527.1]
GH13
  ABNX03_10195 (AmyA) [XBU30536.1]
  ABNX03_00970 [XBU31978.1]
  ABNX03_08960 [XBU30312.1]
GH15
  ABNX03_06095 [XBU32905.1]
GH19
  ABNX03_02915 [XBU32336.1]
  ABNX03_02935 (fragment) [XBU32340.1]
GH20
  ABNX03_01990 [XBU32168.1]
GH23
  ABNX03_02990 (MltC) [XBU32348.1]
  ABNX03_12395 (MltF) [XBU30934.1]
  ABNX03_14000 (SltY) [XBU33502.1]
  ABNX03_07565 (EmtA) [XBU33173.1]
GH23+CBM50+CBM50
  ABNX03_04235 (MltD) [XBU32566.1]
GH28
  ABNX03_10355 [XBU30562.1]
GH32
  ABNX03_07885 [XBU33235.1]
GH37
  ABNX03_07585 (TreA) [XBU33177.1]
  ABNX03_15295 [XBU31461.1]
GH43
  ABNX03_13480 [XBU31130.1]
GH68
  ABNX03_17185 [XBU31782.1]
GH73
  ABNX03_07170 (FlgJ) [XBU33099.1]
  ABNX03_12610 (FlgJ) [XBU30973.1]
GH77
  ABNX03_00950 (MalQ) [XBU31975.1]
GH102
  ABNX03_03630 (MltA) [XBU32465.1]
GH103
  ABNX03_04030 (MltB) [XBU32538.1]
GH186
  ABNX03_11200 [XBU30715.1]
  ABNX03_07030 [XBU33072.1]
GHnc
  ABNX03_02930 [XBU32339.1]
  ABNX03_03870 [XBU32508.1]
  ABNX03_07245 (MltG) [XBU33114.1]
GT2
  ABNX03_07035 (MdoH) [XBU33073.1]
  ABNX03_04750 [XBU32663.1]
  ABNX03_05380 (ArnC) [XBU32782.1]
  ABNX03_15555 [XBU31505.1]
  ABNX03_10600 [XBU30604.1]
  ABNX03_16670 [XBU31692.1]
  ABNX03_16710 [XBU31699.1]
  ABNX03_10685 [XBU30621.1]
  ABNX03_10070 [XBU30515.1]
  ABNX03_10670 [XBU30618.1]
  ABNX03_00320 (BcsA) [XBU31857.1]
GT4
  ABNX03_10595 [XBU30603.1]
  ABNX03_16690 [XBU31696.1]
  ABNX03_10655 [XBU30615.1]
  ABNX03_10675 [XBU30619.1]
  ABNX03_16695 [XBU31697.1]
  ABNX03_16660 [XBU31690.1]
GT5
  ABNX03_00905 (GlgA) [XBU31966.1]
GT8
  ABNX03_10350 [XBU30561.1]
GT9
  ABNX03_07520 (fragment) [XBU33164.1]
  ABNX03_16700 [XBU31698.1]
  ABNX03_16685 (RfaQ) [XBU31695.1]
  ABNX03_16675 [XBU31693.1]
  ABNX03_16655 (RfaC) [XBU31689.1]
  ABNX03_16650 (RfaF) [XBU31688.1]
GT19
  ABNX03_13045 (LpxB) [XBU31052.1]
GT20
  ABNX03_10025 (OtsA) [XBU30507.1]
  ABNX03_11180 [XBU30711.1]
GT26
  ABNX03_16200 (WecG) [XBU31605.1]
GT28
  ABNX03_13695 (MurG) [XBU31169.1]
GT30
  ABNX03_16705 (WaaA) [XBU33521.1]
GT35
  ABNX03_00910 (GlgP) [XBU31967.1]
  ABNX03_00945 (MalP) [XBU31974.1]
GT41
  ABNX03_12710 [XBU30993.1]
GT51
  ABNX03_01020 (MrcA) [XBU31988.1]
  ABNX03_13220 (MrcB) [XBU31083.1]
  ABNX03_01725 (MtgA) [XBU32119.1]
GT56
  ABNX03_16210 [XBU31607.1]
GT81
  ABNX03_07315 [XBU33128.1]
GT83
  ABNX03_05395 (ArnT) [XBU32785.1]
GT107+GT107
  ABNX03_12555 [XBU30962.1]
GT111+GT8
  ABNX03_10610 [XBU30606.1]
GT119
  ABNX03_13700 (FtsW) [XBU31170.1]
  ABNX03_05515 (MrdB) [XBU32807.1]
GT120
  ABNX03_16205 (WzyE) [XBU31606.1]
GT121
  ABNX03_16665 [XBU31691.1]
GT122
  ABNX03_10680 [XBU30620.1]
GTnc
  ABNX03_06145 [XBU32914.1]
PL1
  ABNX03_03345 [XBU32414.1]
PL3
  ABNX03_02880 [XBU32330.1]
CE4
  ABNX03_04280 (PuuE) [XBU32573.1]
CE9
  ABNX03_05655 (NagA) [XBU32829.1]
CE11
  ABNX03_13665 (LpxC) [XBU31163.1]
AA10+CBM73
  ABNX03_13640 (GbpA) [XBU31158.1]
CBM5
  ABNX03_10905 [XBU30662.1]
CBM48+GH13
  ABNX03_00895 (GlgX) [XBU31964.1]
  ABNX03_00890 (GlgB) [XBU31963.1]
CBM50
  ABNX03_04785 (LysM) [XBU32670.1]
  ABNX03_03850 (NlpD) [XBU33427.1]
  ABNX03_09850 (MepM) [XBU30473.1]
CBM50+CBM50
  ABNX03_14920 (AmiB) [XBU33507.1]